# Gale
Organism: Rattus norvegicus (translated from human by orthology)
Evidence: text mining, prediction, high-throughput screens or automatic expansion of pathway diagrams; not curated as such by hand
Identifier: A0A9K3Y6V3

Text-mined or predicted regulation:
1. E2f4 regulates transcription of Gale [ARACNe-GTEx, PAZAR, DoRothEA confidence D; PMID 21247883]
2. Transcription factors without a cited paper, each regulates transcription of Gale: A0A8I5ZMQ8, Fos, Hnf4a, Mitf, Tfap2c [PAZAR, DoRothEA confidence D]; A6HTZ6 [ENCODE-proximal]; Smad5 [ReMap, DoRothEA confidence D]; Thap1 [JASPAR, ReMap, DoRothEA confidence C]